Pyruvate fermentation to lactate in Chrysolophus pictus

Class: Fermentation. Proteins placed by automatic annotation (unreviewed entries).

Sub-pathway: (S)-lactate from pyruvate
Step 1 of 1: L-lactate dehydrogenase (EC 1.1.1.27). Genes: ENSCPIG00010014158.1 (A0A8C3LZI5)
  (S)-lactate + NAD(+) = pyruvate + NADH + H(+) [RHEA:23444]
